Organism: Taibaiella lutea. Proteins placed by automatic annotation (unreviewed entries).

Sub-pathway: L-serine from 3-phospho-D-glycerate
Step 1 of 3: phosphoglycerate dehydrogenase (EC 1.1.1.95); 2-oxoglutarate reductase (EC 1.1.1.399). Genes: serA (F0919_11585, A0A5M6CDY2)
  (2R)-3-phosphoglycerate + NAD(+) = 3-phosphooxypyruvate + NADH + H(+) [RHEA:12641]
  (R)-2-hydroxyglutarate + NAD(+) = 2-oxoglutarate + NADH + H(+) [RHEA:49612]
Step 2 of 3: phosphoserine transaminase (EC 2.6.1.52). Genes: serC (F0919_10145, A0A5M6CKJ3)
  O-phospho-L-serine + 2-oxoglutarate = 3-phosphooxypyruvate + L-glutamate [RHEA:14329]
  4-(phosphooxy)-L-threonine + 2-oxoglutarate = (R)-3-hydroxy-2-oxo-4-phosphooxybutanoate + L-glutamate [RHEA:16573]

Pathway: L-serine biosynthesis (amino-acid biosynthesis) in Taibaiella lutea.
